Glycolate biosynthesis in Inhella crocodyli

Class: Organic acid metabolism. Proteins placed by automatic annotation (unreviewed entries).

Sub-pathway: glycolate from 2-phosphoglycolate
Step 1 of 1: phosphoglycolate phosphatase (EC 3.1.3.18). Genes: gph (EOD73_01425, A0A3S2VI22)
  2-phosphoglycolate + H2O = glycolate + phosphate [RHEA:14369]
